FGFR1 ligand binding and activation

Organism: Gallus gallus
Source: Reactome R-GGA-190242; GO: fibroblast growth factor receptor signaling pathway (GO:0008543)

Inferred computationally, by protein orthology, from the curated human pathway; names of forms and residue numbers follow that pathway's proteins.

Part of: Signaling by FGFR1
Sub-pathways:
- FGFR1c and Klotho ligand binding and activation
- FGFR1c ligand binding and activation
- FGFR1b ligand binding and activation

PMID: 16597617, 12141425, 12791257, 16045455

Genes (sub-pathways included) (16): ANOS1, FGF1, FGF10, FGF2, FGF20, FGF22, FGF23, FGF3, FGF4, FGF5, FGF8, FGF9, FGFR1, GIPC1, KL, TGFBR3